Organism: Adlercreutzia equolifaciens subsp. celatus DSM 18785. Proteins placed by automatic annotation (unreviewed entries).

Sub-pathway: L-homoserine from L-aspartate
Step 1 of 3: aspartate kinase (EC 2.7.2.4). Genes: DMP10_06050 (A0A3N0ATG4)
  L-aspartate + ATP = 4-phospho-L-aspartate + ADP [RHEA:23776]
Step 2 of 3: aspartate-semialdehyde dehydrogenase (EC 1.2.1.11). Genes: asd (DMP10_06045, A0A3N0AV10)
  L-aspartate 4-semialdehyde + phosphate + NADP(+) = 4-phospho-L-aspartate + NADPH + H(+) [RHEA:24284]
Step 3 of 3: homoserine dehydrogenase (EC 1.1.1.3). Genes: DMP10_00555 (A0A3N0B0F7)
  L-homoserine + NAD(+) = L-aspartate 4-semialdehyde + NADH + H(+) [RHEA:15757]
  L-homoserine + NADP(+) = L-aspartate 4-semialdehyde + NADPH + H(+) [RHEA:15761]

Sub-pathway: L-methionine from L-homocysteine (MetH route)
Step 1 of 1: methionine synthase (EC 2.1.1.13). Genes: DMP10_07220 (A0A3N0ATM9)
  (6S)-5-methyl-5,6,7,8-tetrahydrofolate + L-homocysteine = (6S)-5,6,7,8-tetrahydrofolate + L-methionine [RHEA:11172]

Sub-pathway: O-acetyl-L-homoserine from L-homoserine
Step 1 of 1: homoserine O-acetyltransferase (EC 2.3.1.31). Genes: metAA (DMP10_00660, A0A3N0B0H4)
  L-homoserine + acetyl-CoA = O-acetyl-L-homoserine + CoA [RHEA:13701]

Pathway: L-methionine biosynthesis via de novo pathway (amino-acid biosynthesis) in Adlercreutzia equolifaciens subsp. celatus DSM 18785.
